Upstream protein: Chaf1a
Organism: Mus musculus (translated from human by orthology)
Modification: phosphorylation
Evidence: text mining, prediction, high-throughput screens or automatic expansion of pathway diagrams; not curated as such by hand; the effect may be indirect
Protein name: Chromatin assembly factor 1 subunit A

Proteins and sites reported downstream:
- Hsf1: Ser326 [REACH; PMID 33407730]